Siroheme biosynthesis in Neolewinella aurantiaca

Class: Porphyrin-containing compound metabolism. Proteins placed by automatic annotation (unreviewed entries).

Sub-pathway: sirohydrochlorin from precorrin-2
Step 1 of 1: precorrin-2 dehydrogenase (EC 1.3.1.76). Genes: FUA23_17550 (A0A5C7FAT1)
  precorrin-2 + NAD(+) = sirohydrochlorin + NADH + 2 H(+) [RHEA:15613]
